# Biotin metabolism - Cuculus canorus (common cuckoo)
KEGG pathway cuca00780
Organism: Cuculus canorus (common cuckoo) (Eukaryotes > Animals > Birds > other Neoaves)
Genes are placed on KEGG's reference pathway by orthology. The organism may not use every step.
Only part of this genome's gene assignments is listed here.
Class: Metabolism > Metabolism of cofactors and vitamins

Reactions
  Malonyl-[acp] methyl ester => 3-Ketoglutaryl-[acp] methyl ester. Malonyl-[acp] methyl ester + Malonyl-[acyl-carrier protein] <=> 3-Ketoglutaryl-[acp] methyl ester + CO2 + Acyl-carrier protein (R10115, EC 2.3.1.179). Catalysed by 3-oxoacyl-[acyl-carrier-protein] synthase II: OXSM (104067561).
  Glutaryl-[acp] methyl ester => 3-Ketopimeloyl-[acp] methyl ester. Glutaryl-[acp] methyl ester + Malonyl-[acyl-carrier protein] <=> 3-Ketopimeloyl-[acp] methyl ester + CO2 + Acyl-carrier protein (R10119, EC 2.3.1.179). Catalysed by 3-oxoacyl-[acyl-carrier-protein] synthase II: OXSM.
  Biotin => Biotinyl-5'-AMP. ATP + Biotin <=> Diphosphate + Biotinyl-5'-AMP (R01074, EC 6.3.4.10, 6.3.4.11, 6.3.4.15, 6.3.4.9). Catalysed by biotin---protein ligase: 104059221, HLCS (104064784).
  Biotinyl-5'-AMP => Holo-[carboxylase]. Biotinyl-5'-AMP + Apo-[carboxylase] <=> AMP + Holo-[carboxylase] (R05145, EC 6.3.4.10, 6.3.4.11, 6.3.4.15, 6.3.4.9). Catalysed by biotin---protein ligase: 104059221, HLCS.
  Biocytin => L-Lysine + Biotin. Biocytin + H2O <=> Biotin + L-Lysine (R01077, EC 3.5.1.12). Catalysed by biotinidase: BTD (104059167).
